Amino acid metabolism

Organism: Galdieria sulphuraria
Source: Plant Reactome R-GSU-2744343; GO: amino acid metabolic process (GO:0006520)

Inferred computationally, by protein orthology, from the curated rice pathway; names of forms and residue numbers follow that pathway's proteins.

Part of: Metabolism and regulation
Sub-pathways:
- Citrulline-nitric oxide cycle
- Methionine salvage pathway
- S-adenosyl-L-methionine cycle
- Amino acid biosynthesis
- Amino acid catabolism

Genes (sub-pathways included) (92): Gasu_01510, Gasu_03710, Gasu_03900, Gasu_04390, Gasu_04650, Gasu_04910, Gasu_05610, Gasu_05650, Gasu_05770, Gasu_05900, Gasu_07910, Gasu_08440, Gasu_09130, Gasu_11210, Gasu_11580, Gasu_12380, Gasu_12770, Gasu_12950, Gasu_13460, Gasu_15490, Gasu_16100, Gasu_16620, Gasu_17150, Gasu_17210, Gasu_17300, Gasu_18020, Gasu_20860, Gasu_21370, Gasu_21930, Gasu_22040, Gasu_24200, Gasu_24750, Gasu_25400, Gasu_25800, Gasu_26260, Gasu_26990, Gasu_27240, Gasu_27980, Gasu_28890, Gasu_29240, Gasu_30450, Gasu_30780, Gasu_31150, Gasu_31420, Gasu_31800, Gasu_32380, Gasu_32870, Gasu_33510, Gasu_34920, Gasu_36430, Gasu_37790, Gasu_38040, Gasu_38180, Gasu_38940, Gasu_39250, Gasu_39510, Gasu_39960, Gasu_40050, Gasu_40250, Gasu_40650, Gasu_40690, Gasu_41040, Gasu_42330, Gasu_43310, Gasu_43500, Gasu_43930, Gasu_44120, Gasu_44560, Gasu_45380, Gasu_45520, Gasu_45590, Gasu_45950, Gasu_47430, Gasu_48120, Gasu_48290, Gasu_48300, Gasu_48740, Gasu_48810, Gasu_49900, Gasu_51770, Gasu_53750, Gasu_54140, Gasu_55090, Gasu_55380, Gasu_57820, Gasu_58490, Gasu_60440, Gasu_60660, Gasu_62290, Gasu_62990, Gasu_64640, Gasu_64650